Organism: Acanthopleuribacter pedis. Proteins placed by automatic annotation (unreviewed entries).

Sub-pathway: glycine from L-serine
Step 1 of 1: glycine hydroxymethyltransferase (EC 2.1.2.1). Genes: glyA (J3U88_03925, A0A8J7U1J6)
  (6R)-5,10-methylene-5,6,7,8-tetrahydrofolate + glycine + H2O = (6S)-5,6,7,8-tetrahydrofolate + L-serine [RHEA:15481]

Pathway: glycine biosynthesis (amino-acid biosynthesis) in Acanthopleuribacter pedis.
